Pyruvate metabolism in Rhodococcus rhodochrous ATCC 21198
Subsystem of AGORA2 Rhodococcus rhodochrous ATCC 21198, a genome-scale metabolic model of Rhodococcus rhodochrous ATCC 21198, version 2.01. It holds 18 reactions and 57 genes.

reaction | equation | compartment | EC | gene rule | PMID
AACGLYDH: aldehyde dehydrogenase (aminoacetaldehyde, nad[c]) | Aminoacetaldehyde + H2O + NAD+ <=> Glycine + 2 H+ + NADH | cytosol | 1.2.1.3 | g.214743.CDS.3911 or g.214743.CDS.5371 or g.214743.CDS.3599 or g.214743.CDS.4173 or g.214743.CDS.3829 or g.214743.CDS.5835 or g.214743.CDS.3892 or g.214743.CDS.4458 or g.214743.CDS.3145 or g.214743.CDS.3376 or g.214743.CDS.2612 or g.214743.CDS.3144 or g.214743.CDS.2403 or g.214743.CDS.2960 or g.214743.CDS.3334 or g.214743.CDS.4882 or g.214743.CDS.5624 or g.214743.CDS.527 or g.214743.CDS.5546 or g.214743.CDS.2789 or g.214743.CDS.2791 | -
AKGS: 2-Oxogluterate synthase | CO2 + NADH + Succinyl-CoA => 2-Oxoglutarate + CoA + NAD+ | cytosol | 1.2.4.2, 1.8.1.4, 2.3.1.61 | g.214743.CDS.2296 or g.214743.CDS.2296 | -
ALCD19: alcohol dehydrogenase (glycerol) | D-Glyceraldehyde + H+ + NADH <=> Glycerol + NAD+ | cytosol | 1.1.1.1 | g.214743.CDS.459 or g.214743.CDS.6008 or g.214743.CDS.1094 or g.214743.CDS.3711 or g.214743.CDS.4234 or g.214743.CDS.293 or g.214743.CDS.3345 or g.214743.CDS.1653 or g.214743.CDS.1992 or g.214743.CDS.4709 or g.214743.CDS.3190 or g.214743.CDS.3011 or g.214743.CDS.1446 or g.214743.CDS.777 or g.214743.CDS.4718 or g.214743.CDS.3528 or g.214743.CDS.3010 or g.214743.CDS.4898 or g.214743.CDS.4187 | -
LCADi: Lactaldehyde Dehydrogenase | H2O + (S)-lactaldehyde + NAD+ => 2 H+ + L-lactate + NADH | cytosol | 1.2.1.22 | g.214743.CDS.4727 | -
LACL: S lactate acetaldehyde lyase formate forming | L-lactate => Acetaldehyde + Formate | cytosol | - | g.214743.CDS.5096 | -
ACALD: acetaldehyde dehydrogenase (acetylating) | Acetaldehyde + CoA + NAD+ <=> Acetyl-CoA + H+ + NADH | cytosol | 1.2.1.10 | g.214743.CDS.4718 | -
ACCOACL: Acetyl-CoA:carbon-dioxide ligase (ADP-forming) | Acetyl-CoA + Carboxybiotin-carboxyl-carrier protein => Holocarboxylase (biotin covalent bound to Lys residue of apoC) + Malonyl-CoA | cytosol | 6.4.1.2 | g.214743.CDS.1319 and g.214743.CDS.1319 | -
POR4: Pyruvate-flavodoxin oxidoreductase (EC 1.2.7.-) | Acetyl-CoA + CO2 + Reduced ferredoxin <=> CoA + Oxidized ferredoxin + H+ + Pyruvate | cytosol | 1.2.7.1 | g.214743.CDS.1565 | -
PTAr: phosphotransacetylase | Acetyl-CoA + phosphate <=> Acetyl phosphate + CoA | cytosol | 2.3.1.8 | g.214743.CDS.5950 | -
ACKr: acetate kinase | Acetate + ATP <=> Acetyl phosphate + ADP | cytosol | 2.7.2.1 | g.214743.CDS.5998 | -
ACYP_2: acylphosphatase (2) | Acetyl phosphate + H2O => Acetate + H+ + phosphate | cytosol | 3.6.1.7 | g.214743.CDS.3905 | -
L_LACD: L-Lactate dehydrogenase, irreversible | 2 Ferricytochrome c + L-lactate => 2 Ferrocytochrome C + 2 H+ + Pyruvate | cytosol | - | g.214743.CDS.1768 or g.214743.CDS.3640 or g.214743.CDS.1047 | -
L_LACD2: L-Lactate dehydrogenase (ubiquinone) | L-lactate + Ubiquinone-8 => Pyruvate + Ubiquinol-8 | cytosol | 1.1.2.3 | g.214743.CDS.1047 or g.214743.CDS.3640 or g.214743.CDS.1768 | -
L_LACD3: L-Lactate dehydrogenase (menaquinone) | L-lactate + Menaquinone 8 => Menaquinol 8 + Pyruvate | cytosol | 1.1.2.3 | g.214743.CDS.1768 or g.214743.CDS.1047 or g.214743.CDS.3640 | -
ME2: Malic Enzyme (NADP) | L-malate + NADP+ => CO2 + NADPH + Pyruvate | cytosol | 1.1.1.40 | g.214743.CDS.2733 | -
PPC: phosphoenolpyruvate carboxylase | CO2 + H2O + Phosphoenolpyruvate => H+ + Oxaloacetate + phosphate | cytosol | 4.1.1.31 | g.214743.CDS.4056 | -
GLYOX: Hydroxyacylglutathione Hydrolase | H2O + (R)-S-lactoylglutathionate(1-) => Reduced glutathione + H+ + D-lactate | cytosol | 3.1.2.6 | g.214743.CDS.56 or g.214743.CDS.1864 | -
LGTHL: Lactoylglutathione Lyase | Reduced glutathione + methylglyoxal => (R)-S-lactoylglutathionate(1-) | cytosol | 4.4.1.5 | g.214743.CDS.4639 or g.214743.CDS.1250 | -